FAD biosynthesis in Campylobacter armoricus

Class: Cofactor biosynthesis. Proteins placed by automatic annotation (unreviewed entries).

Sub-pathway: FAD from FMN
Step 1 of 1: FAD synthase (EC 2.7.7.2); riboflavin kinase (EC 2.7.1.26). Genes: ribF (CARM_0739, A0A7L5HN85)
  FMN + ATP + H(+) = FAD + diphosphate [RHEA:17237]
  riboflavin + ATP = FMN + ADP + H(+) [RHEA:14357]
